One subsystem of EMBL GEMs Mycobacterium goodii X7B, a genome-scale metabolic model of Mycobacterium goodii X7B: 4 reactions and 7 genes.
The model file names no subsystems; reactions are grouped by the subsystem or pathway that their identifiers have in BiGG, VMH, KEGG or MetaCyc, so a group may be only a fragment of its pathway.

- H2O + Acetamide → Acetate + Ammonium in the cytosol. Amidase (EC 3.5.1.4), encoded by WP_049745905.1.
- Choline + NAD+ → Betaine aldehyde + H+ + NADH in the cytosol. Choline dehydrogenase (EC 1.1.1.1), encoded by WP_049748212.1 or WP_049748965.1 or WP_083452786.1.
- L-Alanine + Reduced glutathione → Cys-Gly + 5 L Glutamyl L alanine in the cytosol. G glutamyltransferase (EC 2.3.2.2), encoded by WP_049744210.1 or (WP_049748158.1 and WP_083453019.1).
- H+ + Ammonium hydroxide ⇌ H2O + Ammonium in the cytosol. NH4OH dissociation, no gene assigned.

Subsystem: Other Amino Acid Metabolism